Carnitine biosynthesis in Rasamsonia emersonii CBS 393.64

Class: Amine and polyamine biosynthesis. Proteins placed by automatic annotation (unreviewed entries).

Other members. Genes: T310_7319 (A0A0F4YLJ8)
